GABA synthesis, release, reuptake and degradation

Organism: Plasmodium falciparum
Source: Reactome R-PFA-888590

Inferred computationally, by protein orthology, from the curated human pathway; names of forms and residue numbers follow that pathway's proteins.

PMID: 19428801, 16787421

Part of: Neurotransmitter release cycle
Child pathways:
- Reuptake of GABA

Genes (sub-pathways included) (2): PF3D7_0209600, PF3D7_1132500